Aminosugar metabolism in Corynebacterium matruchotii ATCC 33806
Subsystem of AGORA2 Corynebacterium matruchotii ATCC 33806, a genome-scale metabolic model of Corynebacterium matruchotii ATCC 33806, version 2.01. It holds 8 reactions and 8 genes.

1. Hexosaminidase, EC 3.2.1.52
   N,N-diacetylchitobiose + Water <-> 2 N-acetyl-D-glucosamine  (cytosol)
   Genes: CORMATOL_RS10200

2. Glutamine-Fructose-6-Phosphate Transaminase, EC 2.6.1.16
   D-Fructose 6-phosphate + L-glutamine -> D-Glucosamine 6-phosphate + L-glutamate  (cytosol)
   Genes: CORMATOL_RS06495

3. UDP-N-Acetylglucosamine Diphosphorylase, EC 2.7.7.23
   N-Acetyl-D-glucosamine 1-phosphate + proton + UTP -> Diphosphate + UDP-N-acetyl-alpha-D-glucosamine(2-)  (cytosol)
   Genes: CORMATOL_RS12665 and CORMATOL_RS12665

4. UDP-N-acetylglucosamine 2-epimerase, EC 5.1.3.14
   UDP-N-acetyl-alpha-D-glucosamine(2-) <-> UDP-N-acetyl-D-mannosamine  (cytosol)

5. beta-1,4-N-acetylmannosaminyltransferase, EC 2.4.1.187
   UDP-N-acetyl-D-mannosamine + Undecaprenyl diphospho N-acetyl-glucosamine <-> N-Acetyl-beta-D-mannosaminyl-1,4-N-acetyl-D- glucosaminyldiphosphoundecaprenol + proton + UDP  (cytosol)

6. UDP-N-Acetylglucosamine 4-Epimerase, EC 5.1.3.7
   UDP-N-acetyl-alpha-D-glucosamine(2-) <-> UDP-N-acetyl-D-galactosamine(2-)  (cytosol)
   Genes: CORMATOL_RS00880 or CORMATOL_RS01340 or CORMATOL_RS05020

7. UDP-N-acetylglucosamine 1-carboxyvinyltransferase (EC 2.5.1.7)
   Phosphoenolpyruvate + UDP-N-acetyl-alpha-D-glucosamine(2-) <-> hydrogenphosphate + UDP-N-acetyl-3-O-(1-carboxyvinyl)-D-glucosamine  (cytosol)
   Genes: CORMATOL_RS09725

8. UDPgalactopyranose mutase, EC 5.4.99.9
   UDP-D-galactose(2-) -> UDP-D-galacto-1,4-furanose  (cytosol)
   Genes: CORMATOL_RS09980

Genes: CORMATOL_RS10200, CORMATOL_RS06495, CORMATOL_RS00880, CORMATOL_RS01340, CORMATOL_RS05020, CORMATOL_RS09725, CORMATOL_RS12665, CORMATOL_RS09980